Organism: Mus musculus
Source: Rat Genome Database disease ontology annotations
Evidence codes: ISO sequence orthology

Genes annotated directly (5):
- Fance (Fanconi anemia, complementation group E): ISO from ClinVar PMID:25741868
- Lmbr1 (limb region 1): ISO from ClinVar PMID:11090342
- Tbc1d24 (TBC1 domain family, member 24): ISO from ClinVar PMID:23526554
- Chd7 (chromodomain helicase DNA binding protein 7): ISO from ClinVar PMID:25741868
- Sall1 (spalt like transcription factor 1): ISO from ClinVar PMID:10533063

Disease: Triphalangeal Thumb
Identifier: DOID:9001425
Parent terms: is a Congenital Hand Deformities
